Thiamine biosynthesis in Rhodoluna lacicola MWH-Ta8

Genome GCF_000699505.1 (Actinomycetota); 1 of 11 orthologous groups present.

- ThiL, Thiamine monophosphate kinase (COG0611; EC 2.7.4.16): RHOLA_RS05265 (WP_038502912.1, 325 aa)
  thiamine phosphate + ATP = thiamine diphosphate + ADP
Not found in this genome: ThiC (COG0422), ThiD (COG0351), ThiS (COG2104), ThiE (COG0352), ThiI (COG0301), ThiG (COG2022), ThiH (COG1060), ThiM (COG2145), ThiN (COG1564), ThiR (COG1992)
